Nitrate reduction (assimilation) in Lineolata rhizophorae

Class: Nitrogen metabolism. Proteins placed by automatic annotation (unreviewed entries).

Member: nitrite reductase [NAD(P)H] (EC 1.7.1.4); nitrite reductase (NADH) (EC 1.7.1.15). Genes: BDY21DRAFT_372683 (A0A6A6NX05)
  NH4(+) + 3 NAD(+) + 2 H2O = nitrite + 3 NADH + 5 H(+) [RHEA:24628]
  NH4(+) + 3 NADP(+) + 2 H2O = nitrite + 3 NADPH + 5 H(+) [RHEA:24632]
